Pentose phosphate pathway in Marinomonas profundimaris

Class: Carbohydrate degradation. Proteins placed by automatic annotation (unreviewed entries).

Sub-pathway: D-ribose 5-phosphate from D-ribulose 5-phosphate (non-oxidative stage)
Step 1 of 1: ribose-5-phosphate isomerase (EC 5.3.1.6). Genes: rpiA (D104_18525, W1RNF1)
  aldehydo-D-ribose 5-phosphate = D-ribulose 5-phosphate [RHEA:14657]

Sub-pathway: D-glyceraldehyde 3-phosphate and beta-D-fructose 6-phosphate from D-ribose 5-phosphate and D-xylulose 5-phosphate (non-oxidative stage)
Step 2 of 3: transaldolase (EC 2.2.1.2). Genes: tal (D104_09315, W1RT11)
  D-sedoheptulose 7-phosphate + D-glyceraldehyde 3-phosphate = D-erythrose 4-phosphate + beta-D-fructose 6-phosphate [RHEA:17053]

Sub-pathway: D-ribulose 5-phosphate from D-glucose 6-phosphate (oxidative stage)
Step 1 of 3: glucose-6-phosphate dehydrogenase (NADP(+)) (EC 1.1.1.49); glucose-6-phosphate dehydrogenase [NAD(P)(+)] (EC 1.1.1.363). Genes: zwf (D104_03930, W1RXU8)
  D-glucose 6-phosphate + NADP(+) = 6-phospho-D-glucono-1,5-lactone + NADPH + H(+) [RHEA:15841]
Step 3 of 3: phosphogluconate dehydrogenase (NADP(+)-dependent, decarboxylating) (EC 1.1.1.44). Genes: D104_04990 (W1RW97)
  6-phospho-D-gluconate + NADP(+) = D-ribulose 5-phosphate + CO2 + NADPH [RHEA:10116]
